EMBL GEMs Pontibaca methylaminivorans DSM 21219: genome-scale metabolic model of Pontibaca methylaminivorans DSM 21219
Built automatically with CarveMe from the RefSeq genome (Machado et al. 2018, PMID 30192979).

The model has 1398 reactions, 1083 metabolites and 599 genes. Metabolites by compartment: cytosol 797, periplasm 164, extracellular space 122.
The model file names no subsystems; reactions are grouped by the subsystem or pathway that their identifiers have in BiGG, VMH, KEGG or MetaCyc, so a group may be only a fragment of its pathway.

Subsystems (reactions, genes):
- Cofactor and Prosthetic Group Biosynthesis: 128, 104
- Exchange and demand reactions: 121, 0
- Cell Envelope Biosynthesis: 115, 42
- Transport, Inner Membrane: 109, 36
- Glycerophospholipid metabolism: 104, 14
- Nucleotide Salvage Pathway: 78, 30
- Alternate Carbon Metabolism: 62, 36
- Transport, Outer Membrane Porin: 57, 3
- Membrane Lipid Metabolism: 45, 22
- Transport: 44, 28
- Inorganic Ion Transport and Metabolism: 34, 28
- Arginine and proline metabolism: 24, 21
- Murein Recycling: 22, 15
- Transport, extracellular: 22, 11
- Purine and Pyrimidine Biosynthesis: 20, 19
- Valine, leucine, and isoleucine metabolism: 19, 16
- Tyrosine, Tryptophan, and Phenylalanine Metabolism: 19, 21
- Oxidative Phosphorylation: 18, 23
- Glycolysis / Gluconeogenesis: 16, 18
- Methionine Metabolism: 15, 10
- Histidine metabolism: 14, 14
- PHAs Metabolism: 14, 2
- Reactions with no subsystem: 12, 9
- Folate Metabolism: 12, 11
- Transport, Outer Membrane: 11, 6
- Pentose phosphate pathway: 11, 9
- Lipopolysaccharide Biosynthesis / Recycling: 11, 9
- Murein Biosynthesis: 11, 9
- Threonine and Lysine Metabolism: 10, 9
- Citric Acid Cycle: 9, 10
- Cysteine Metabolism: 9, 15
- Carbohydrates and related molecules: 7, 3
- 4 hydroxyphenylacetate catabolism: 6, 2
- Nucleotides and nucleic acids: 6, 2
- Aromatic Compounds Degradation, B Ketoadipate pathway: 6, 1
- Pyruvate metabolism: 6, 6
- Amino acids and related molecules: 6, 3
- Vitamins and Cofactor Biosynthesis: 6, 5
- Glycine and Serine Metabolism: 6, 6
- Lysine metabolism: 6, 4
- Energy Metabolism: 6, 5
- Lipids: 5, 1
- Amino Acid Metabolism: 5, 5
- Polyprenyl Metabolism: 5, 2
- Valine, leucine and isoleucine degradation: 5, 2
- NAD Metabolism: 5, 3
- Central Metabolism: 4, 4
- Methylglyoxal Metabolism: 4, 2
- Fatty Acid Degradation: 3, 3
- Riboflavin metabolism: 3, 3
- Propanoate metabolism: 3, 2
- Lysine biosynthesis: 3, 1
- TCA cycle: 3, 4
- Redox Metabolism: 3, 2
- Sulfur metabolism: 3, 1
- Fatty acid activation: 3, 2
- Glutamate metabolism: 3, 5
- Glycine, serine, alanine, and threonine metabolism: 3, 2
- Anaplerotic Reactions: 3, 4
- Tyrosine metabolism: 2, 1
- Nucleotide Metabolism: 2, 2
- Nucleotides: 2, 2
- Alanine and Aspartate Metabolism: 2, 3
- Alternate Carbon and Nitrogen source, Amines and Polyamines Metabolism: 2, 2
- Aromatic Compound degradation: 2, 0
- Glycerolipid Synthesis: 2, 1
- Other Amino Acid Metabolism: 2, 1
- Purine metabolism: 2, 0
- Folate biosynthesis: 2, 1
- Phosphate and sulfur: 2, 0
- Galactose metabolism: 2, 0
- Putative Transporters: 2, 2
- Nitrogen metabolism: 2, 3
- Glyoxylate Metabolism: 2, 1
- Fructose and mannose metabolism: 2, 2
- Sugar Metabolism: 2, 1
- Biomass and maintenance functions: 2, 2
- Fatty Acid Metabolism: 2, 0
- Pyrimidine metabolism: 2, 1
- Benzoate degradation: 1, 1
- Pyruvate Met: 1, 1
- Purine metabolism (De novo): 1, 2
- Stickland Reaction: 1, 1
- ARG transport: 1, 1
- Glycine, serine and threonine metabolism: 1, 1
- Cellulose Metabolism: 1, 1
- Other function: 1, 1
- Methane metabolism: 1, 4
- Membrane bioenergetics: 1, 0
- Glycolysis: 1, 2
- Membrane Metabolism: 1, 0
- Glyoxylate and dicarboxylate metabolism: 1, 1
- Glycerolipid metabolism: 1, 1
- Butanoate metabolism: 1, 0
- Channel-type facilitator: 1, 4
- Inositol phosphate metabolism: 1, 0
- 1 2 Propanediol Catabolism: 1, 1
- Inositol Metabolism: 1, 1
- Nicotinate and nicotinamide metabolism: 1, 1
- Other: 1, 0
- Glutathione metabolism: 1, 2
- Respiration: 1, 1
- Vitamin B6 metabolism: 1, 1
- Pyridoxine Metabolism: 1, 1
- Secondary transporters: 1, 0
- Cofactor Metabolism: 1, 1
- Alanine, aspartate and glutamate metabolism: 1, 1
- Oxidoreduction of electron transfer metabolites: 1, 1
- FUM transport: 1, 0
- Cofactor and Prosthetic Group Metabolism: 1, 3
- Thiamine metabolism: 1, 1
- Tryptophan metabolism: 1, 1
- UREA CYCLE: 1, 4
- Transport, ABC system: 1, 5

Biomass reaction Biomass reaction: 0.000215957 10-Formyltetrahydrofolate + 0.497466 L-Alanine + 0.000215957 S-Adenosyl-L-methionine + 0.286451 L-Arginine + 0.233442 L-Asparagine + 0.233442 L-Aspartate + 52.4155 ATP + 0.00504062 Calcium + 0.00504062 Chloride + 0.000557809 Coenzyme A + 9.68419e-05 Co2+ + 0.129292 CTP + 0.000686609 Cu2+ + 0.0886878 L-Cysteine + 0.0253397 DATP + 0.0261638 DCTP + 0.0261638 DGTP + 0.0253397 DTTP + 0.000215957 Flavin adenine dinucleotide oxidized + 0.00650293 Fe2+ + 0.00756142 Fe3+ + 0.254849 L-Glutamine + 0.254849 L-Glutamate + 0.59329 Glycine + 0.208303 GTP + 47.0666 H2O + 0.0917461 L-Histidine + 0.281354 L-Isoleucine + 0.189029 Potassium + 0.436303 L-Leucine + 0.332324 L-Lysine + 0.148832 L-Methionine + 0.00840103 Magnesium + 0.000215957 5,10-Methylenetetrahydrofolate + 0.000669178 Mn2+ + 9.68419e-05 Menaquinol 8 + 0.00177318 Nicotinamide adenine dinucleotide + 0.000432883 Nicotinamide adenine dinucleotide phosphate + 0.179414 L-Phenylalanine + 0.214074 L-Proline + 0.000215957 Pyridoxal 5'-phosphate + 0.000215957 Riboflavin + 0.208977 L-Serine + 0.004201 Sulfate + 0.000215957 5,6,7,8-Tetrahydrofolate + 0.000215957 Thiamine diphosphate + 0.245675 L-Threonine + 0.0550478 L-Tryptophan + 0.133541 L-Tyrosine + 0.0968419 Undecaprenyl-diphospho-N-acetylmuramoyl-(N-acetylglucosamine)-L-ala-D-glu-meso-2,6-diaminopimeloyl-D-ala-D-ala + 0.139553 UTP + 0.409798 L-Valine + 0.000330231 Zinc => 52.2462 ADP + 52.2462 H+ + 52.242 Phosphate + 0.749462 Diphosphate